# Taurine and hypotaurine metabolism - Mustela lutreola (European mink)
KEGG pathway mlk00430
Organism: Mustela lutreola (European mink) (Eukaryotes > Animals > Mammals > Carnivora)
The steps and any description are KEGG's general ones. This genome's genes are matched to them by orthology.
Class: Metabolism > Metabolism of other amino acids

Reactions:
* L-Cysteine => 3-Sulfino-L-alanine. L-Cysteine + Oxygen <=> 3-Sulfino-L-alanine (R00893, EC 1.13.11.20). Catalysed by cysteine dioxygenase: CDO1 (131832605).
* L-Cysteate => Taurine. L-Cysteate <=> Taurine + CO2 (R01682, EC 4.1.1.15, 4.1.1.29). Catalysed by glutamate decarboxylase: GAD2 (131838143), 131811276, GAD1 (131827109); sulfinoalanine decarboxylase / aspartate 1-decarboxylase: CSAD (131838705), GADL1 (131824455).
* Taurine => 5-L-Glutamyl-taurine. (5-L-Glutamyl)-peptide + Taurine <=> Peptide + 5-L-Glutamyl-taurine (R01687, EC 2.3.2.2). Catalysed by gamma-glutamyltranspeptidase / glutathione hydrolase: GGT7 (131807815), GGT6 (131816598); gamma-glutamyltranspeptidase / glutathione hydrolase / leukotriene-C4 hydrolase: GGT5 (131810892), GGT1 (131810893).
* Taurine => Taurocholate. Choloyl-CoA + Taurine <=> CoA + Taurocholate (R03720, EC 2.3.1.65). Catalysed by bile acid-CoA:amino acid N-acyltransferase: 131812402, 131812403.
* 3-Sulfino-L-alanine => Hypotaurine. 3-Sulfino-L-alanine <=> Hypotaurine + CO2 (R02466, EC 4.1.1.15, 4.1.1.29). Catalysed by glutamate decarboxylase: GAD2, 131811276, GAD1; sulfinoalanine decarboxylase / aspartate 1-decarboxylase: CSAD, GADL1.
* Hypotaurine => Taurine. Hypotaurine + NADPH + H+ + Oxygen <=> Taurine + NADP+ + H2O (R12959, EC 1.8.1.-). Catalysed by dimethylaniline monooxygenase (N-oxide forming) / hypotaurine monooxygenase: FMO1 (131814405), 131814468, 131814700, FMO2 (131815120), FMO3 (131815121), 131815122, FMO5 (131809475).
* Cysteamine => Hypotaurine. Cysteamine + Oxygen <=> Hypotaurine (R02467, EC 1.13.11.19). Catalysed by cysteamine dioxygenase: ADO (131828918).

Compounds on the reference map, across all species:
Pyruvate; Acetyl-CoA; L-Glutamate; 2-Oxoglutarate; Acetate; L-Alanine; Acetaldehyde; Sulfite; L-Cysteine; Acetyl phosphate; Taurine; L-Cysteate; Hypotaurine; Sulfoacetaldehyde; 3-Sulfino-L-alanine; Cysteamine; Taurocyamine; N-Phosphotaurocyamine; Taurocholate; 2-Hydroxyethanesulfonate; 5-L-Glutamyl-taurine; Aminoacetaldehyde; Sulfoacetate; Sulfoacetyl-CoA

Related pathways:
* Cysteine and methionine metabolism; Glutathione metabolism; Pyruvate metabolism; Sulfur metabolism
